Phosphatidylglycerol biosynthesis in Onychorhynchus coronatus

Class: Phospholipid metabolism. Proteins placed by automatic annotation (unreviewed entries).

Sub-pathway: phosphatidylglycerol from CDP-diacylglycerol
Step 1 of 2: CDP-diacylglycerol--glycerol-3-phosphate 1-phosphatidyltransferase (EC 2.7.8.5). Genes: Pgs1 (ONYCOR_R09694, A0A7K6A550)
  a CDP-1,2-diacyl-sn-glycerol + sn-glycerol 3-phosphate = a 1,2-diacyl-sn-glycero-3-phospho-(1'-sn-glycero-3'-phosphate) + CMP + H(+) [RHEA:12593]
